Organism: Cicer arietinum
Source: PlantRegMap
Method: promoter motif matches that lie in conserved elements or pass the FunTFBS conservation filter

Targets with a functional binding site (FunTFBS) (19):
LOC101511644, LOC101496193, LOC101493484, LOC101509494, LOC101511154, LOC101494177, LOC101495675, LOC101512152, LOC101497958, LOC101497796, LOC101502394, LOC101508897, LOC101493799, LOC101501449, LOC101509330, LOC101502929, LOC101492122, LOC101496372, LOC101503075

Targets with a motif in a conserved element (84):
LOC101509324, LOC105852993, LOC101512973, LOC101505588, LOC101496133, LOC101489481, LOC101495264, LOC101496489, LOC101497020, LOC101494534, LOC101510211, LOC101490889, LOC101510339, LOC101509337, LOC101504568, LOC101515199, LOC101513526, LOC101515523, LOC101498838, LOC101497418, LOC101490470, LOC101502579, LOC101510140, LOC101503081, LOC101496511,
LOC101507664, LOC101495993, LOC101508011, LOC101503936, LOC101509411, LOC101499040, LOC101512508, LOC101488275, CiarC_r002, LOC101491525, LOC101492182, LOC101502199, LOC101512214, LOC101490943, LOC101495599, LOC101494045, LOC101492444, LOC101494392, LOC101506774, LOC101502392, TRNAG-UCC, LOC101493724, LOC101493996, LOC101491859, LOC101501629,
LOC101508386, LOC105852479, CDPK1, LOC101509739, LOC101497449, LOC101506087, LOC101490080, psbM, LOC101510325, LOC101500005, LOC101513827, NAC1, LOC101492899, LOC101494788, LOC101488341, LOC101513625, LOC101493626, LOC101505546, LOC101513107, LOC101505409, LOC101499384, LOC101490065, LOC101494372, LOC101504495, LOC101496613,
LOC101490526, LOC101492332, LOC101493056, LOC101489547, LOC101507624, LOC101508618, LOC101499680, LOC105851291, LOC101494180

Regulon: LOC101505910 targets
